# Oxidative phosphorylation - Loigolactobacillus backii
KEGG pathway lbt00190
Organism: Loigolactobacillus backii (Prokaryotes > Bacteria > Bacilli > Loigolactobacillus)
The steps and any description are KEGG's general ones. This genome's genes are matched to them by orthology.
Class: Metabolism > Energy metabolism

## Genes
* AYR52_01685: NADH dehydrogenase [K03885; EC 1.6.5.9]
* AYR52_01460: cytochrome D ubiquinol oxidase subunit I [K00425; EC 7.1.1.7]
* AYR52_01465: cytochrome C oxidase assembly protein [K00426; EC 7.1.1.7]
* AYR52_06120: ATP synthase subunit alpha [K02111; EC 7.1.2.2, 7.2.2.1]
* AYR52_06110: ATP synthase subunit beta [K02112; EC 7.1.2.2, 7.2.2.1]
* AYR52_06115: F0F1 ATP synthase subunit gamma [K02115]
* AYR52_06125: ATP synthase F0F1 subunit delta [K02113]
* AYR52_06105: F0F1 ATP synthase subunit epsilon [K02114]
* AYR52_06140: F0F1 ATP synthase subunit A [K02108]
* AYR52_06130: ATP synthase F0 subunit B [K02109]
* AYR52_06135: ATP synthase F0F1 subunit C [K02110]
* AYR52_09650: hypothetical protein [K01535; EC 7.1.2.1]
* AYR52_04070: manganese-dependent inorganic pyrophosphatase [K15986; EC 3.6.1.1]
* AYR52_08970: manganese-dependent inorganic pyrophosphatase [K15986; EC 3.6.1.1]
* AYR52_00015: RNA degradosome polyphosphate kinase [K00937; EC 2.7.4.1]

## Modules complete in this genome
* F-type ATPase, prokaryotes and chloroplasts (M00157)
